CTP biosynthesis via de novo pathway in Kaistella haifensis DSM 19056

Class: Pyrimidine metabolism. Proteins placed by automatic annotation (unreviewed entries).

Sub-pathway: UDP from UMP (UMPK route)
Step 1 of 1: UMP kinase (EC 2.7.4.22). Genes: pyrH (AP75_04065, A0A246BB04)
  UMP + ATP = UDP + ADP [RHEA:24400]

Sub-pathway: CTP from UDP
Step 2 of 2: CTP synthase (glutamine hydrolyzing) (EC 6.3.4.2). Genes: pyrG (AP75_09465, A0A246B8P1)
  UTP + L-glutamine + ATP + H2O = CTP + L-glutamate + ADP + phosphate + 2 H(+) [RHEA:26426]
  L-glutamine + H2O = L-glutamate + NH4(+) [RHEA:15889]
  UTP + NH4(+) + ATP = CTP + ADP + phosphate + 2 H(+) [RHEA:16597]
